# Arginine and proline metabolism - Thermococcus guaymasensis
KEGG pathway tgy00330
Organism: Thermococcus guaymasensis (Prokaryotes > Archaea > Methanobacteriota > Thermococcus)
Projected from a reference pathway through KEGG orthologs, so not all of it need apply to this organism.
Class: Metabolism > Amino acid metabolism

Polyamine biosynthesis, arginine => agmatine => putrescine => spermidine (module M00133, complete in this genome):
1) L-Arginine => Agmatine. L-Arginine <=> Agmatine + CO2 (R00566, EC 4.1.1.19). Catalysed by arginine decarboxylase: X802_07360.
2) Agmatine => Putrescine. Agmatine + H2O <=> Putrescine + Urea (R01157, EC 3.5.3.11). Catalysed by agmatinase: X802_01310, X802_06105.
3) New starting compound: S-Adenosyl-L-methionine => S-Adenosylmethioninamine. S-Adenosyl-L-methionine + H+ <=> S-Adenosylmethioninamine + CO2 (R00178, EC 4.1.1.50). Catalysed by S-adenosylmethionine decarboxylase: X802_03840.
4) S-Adenosylmethioninamine + Putrescine => Spermidine. S-Adenosylmethioninamine + Putrescine <=> 5'-Methylthioadenosine + Spermidine (R01920, EC 2.5.1.16). Catalysed by spermidine synthase: X802_07350.

Further reactions:
* L-erythro-4-Hydroxyglutamate => (4R)-4-Hydroxy-2-oxoglutarate. L-erythro-4-Hydroxyglutamate + 2-Oxoglutarate <=> (4R)-4-Hydroxy-2-oxoglutarate + L-Glutamate (R05052, EC 2.6.1.1). Catalysed by aspartate aminotransferase: X802_01935.

Modules complete in this genome:
* Polyamine biosynthesis, arginine => agmatine => putrescine => spermidine (M00133)
